(R)-mevalonate biosynthesis in Saccharomyces cerevisiae RM11-1a

Class: Metabolic intermediate biosynthesis. Proteins placed by automatic annotation (unreviewed entries).

Sub-pathway: (R)-mevalonate from acetyl-CoA
Step 3 of 3: hydroxymethylglutaryl-CoA reductase (NADPH) (EC 1.1.1.34). Genes: SCRG_01823 (B3LLI1), SCRG_04387 (B3RHV8)
  (R)-mevalonate + 2 NADP(+) + CoA = (3S)-3-hydroxy-3-methylglutaryl-CoA + 2 NADPH + 2 H(+) [RHEA:15989]
